Organism: Steroidobacter denitrificans. Proteins placed by automatic annotation (unreviewed entries).

Member: 5-amino-6-(D-ribitylamino)uracil--L-tyrosine 4-hydroxyphenyl transferase (EC 2.5.1.147); 7,8-didemethyl-8-hydroxy-5-deazariboflavin synthase (EC 4.3.1.32). Genes: fbiC (ACG33_00245, A0A127F531)
  5-amino-6-(D-ribitylamino)uracil + L-tyrosine + S-adenosyl-L-methionine = 5-amino-5-(4-hydroxybenzyl)-6-(D-ribitylimino)-5,6-dihydrouracil + 2-iminoacetate + 5'-deoxyadenosine + L-methionine + H(+) [RHEA:55200]
  5-amino-5-(4-hydroxybenzyl)-6-(D-ribitylimino)-5,6-dihydrouracil + S-adenosyl-L-methionine = 7,8-didemethyl-8-hydroxy-5-deazariboflavin + 5'-deoxyadenosine + L-methionine + NH4(+) + H(+) [RHEA:55204]

Pathway: coenzyme F0 biosynthesis (cofactor biosynthesis) in Steroidobacter denitrificans.
